# ATP-dependent chromatin remodeling - Jatropha curcas (Barbados nut)
KEGG pathway jcu03082
Organism: Jatropha curcas (Barbados nut) (Eukaryotes > Plants > Eudicots > Spurge family)
Genes are placed on KEGG's reference pathway by orthology. The organism may not use every step.
Class: Genetic Information Processing > Chromosome

## Genes
- CHR17 (105631817): ISWI chromatin-remodeling complex ATPase CHR11 [K11654; EC 5.6.2.-]
- 105631462: WD-40 repeat-containing protein MSI4 [K10752]
- 105643277: WD-40 repeat-containing protein MSI1 [K10752]
- 105641789: WD-40 repeat-containing protein MSI3 [K10752]
- NFC5 (105637883): WD-40 repeat-containing protein MSI4 [K10752]
- 105627959: helicase protein MOM1 isoform X1 [K11643; EC 5.6.2.-]
- PKL (105637572): CHD3-type chromatin-remodeling factor PICKLE [K11643; EC 5.6.2.-]
- HDA9 (105637085): histone deacetylase 9 isoform X1 [K06067; EC 3.5.1.98]
- HDA6 (105640322): histone deacetylase 6 [K06067; EC 3.5.1.98]
- HD1 (105637985): histone deacetylase 19 [K06067; EC 3.5.1.98]
- BRM (105642962): ATP-dependent helicase BRM [K11647; EC 5.6.2.-]
- BSH (105643648): chromatin structure-remodeling complex protein BSH [K11648]
- SWI3B (105635174): SWI/SNF complex subunit SWI3B [K11649]
- SWI3C (105638970): SWI/SNF complex subunit SWI3C isoform X1 [K11649]
- CHB3 (105641778): SWI/SNF complex subunit SWI3D isoform X1 [K11649]
- SWI3A (105648764): SWI/SNF complex subunit SWI3A isoform X1 [K11649]
- CHC1 (105634213): SWI/SNF complex component SNF12 homolog [K11650]
- 105640207: SWI/SNF complex component SNF12 homolog [K11650]
- 105650662: LOW QUALITY PROTEIN: actin-related protein 4 [K11340]
- 105649067: uncharacterized protein LOC105649067 isoform X1 [K22184]
- 105640568: uncharacterized protein LOC105640568 isoform X1 [K22184]
- 105635519: uncharacterized protein LOC105635519 isoform X1 [K22184]
- 105635220: uncharacterized protein LOC105635220 isoform X1 [K22184]
- 105638501: INO80 complex subunit C [K11667]
- 105628177: uncharacterized protein LOC105628177 [K11671]
- UCH2 (105639876): ubiquitin carboxyl-terminal hydrolase 2 [K05610; EC 3.4.19.12]
- RIN1 (105630761): ruvB-like protein 1 isoform X1 [K04499; EC 5.6.2.4]
- 105639864: ruvB-like 2 [K11338; EC 5.6.2.3]
- ARP5 (105647447): actin-related protein 5 isoform X1 [K11672]
- ARP9 (105632106): actin-related protein 9 [K11673]
- PIE1 (105640996): protein PHOTOPERIOD-INDEPENDENT EARLY FLOWERING 1 isoform X2 [K11661; EC 5.6.2.-]
- 105642653: SWR1-complex protein 4 isoform X1 [K11324]
- TAF14 (105628756): transcription initiation factor TFIID subunit 14b isoform X1 [K11341]
- 105643816: transcription initiation factor TFIID subunit 14b isoform X1 [K11341]
- HTA9 (105634919): probable histone H2A variant 3 [K11251]
- HTA6 (105628223): histone H2A [K11251]
- 105630381: histone H2A, sperm [K11251]
- RAT5 (105632867): probable histone H2A.1 [K11251]
- 105641609: histone H2A [K11251]
- 105639304: probable histone H2A variant 3 [K11251]
- HTA7 (105647514): histone H2A.1 [K11251]
- 105650065: histone H2AX [K11251]
- 105650066: histone H2AX [K11251]
- GAMMA-H2AX (105647603): histone H2AX [K11251]
- 105649916: histone H2A variant 1 [K11251]
- 105637679: probable histone H2A variant 3 [K11251]
- 105649404: probable histone H2A.3 [K11251]
- 119371089: probable histone H2A.3 [K11251]
- ARP6 (105641308): actin-related protein 6 [K11662]
- SEF (105639254): SWR1 complex subunit 6 [K11663]
- 105628988: transformation/transcription domain-associated protein [K08874]
- 105639774: protein MRG1 isoform X1 [K11339]
- 105630900: protein MRG2 isoform X1 [K11339]
- 105645584: uncharacterized protein LOC105645584 [K11322]
- 105632134: chromatin modification-related protein MEAF6 isoform X2 [K11344]
- 105644546: uncharacterized protein LOC105644546 isoform X1 [K11344]
